Tetrahydrofolate interconversion in Psittacicella hinzii

Class: One-carbon metabolism. Proteins placed by automatic annotation (unreviewed entries).

Member: glycine hydroxymethyltransferase (EC 2.1.2.1). Genes: glyA (CKF54_06730, A0A3A1XZH9), glyA (CKF58_07950, A0A3A1YF32)
  (6R)-5,10-methylene-5,6,7,8-tetrahydrofolate + glycine + H2O = (6S)-5,6,7,8-tetrahydrofolate + L-serine [RHEA:15481]
Member: methylenetetrahydrofolate dehydrogenase (NADP(+)) (EC 1.5.1.5); methenyltetrahydrofolate cyclohydrolase (EC 3.5.4.9). Genes: folD (CKF54_03335, A0A3A1Y7P3), folD (CKF58_02475, A0A3A1YTC2)
  (6R)-5,10-methylene-5,6,7,8-tetrahydrofolate + NADP(+) = (6R)-5,10-methenyltetrahydrofolate + NADPH [RHEA:22812]
  (6R)-5,10-methenyltetrahydrofolate + H2O = (6R)-10-formyltetrahydrofolate + H(+) [RHEA:23700]
